Organism: Paracoccus litorisediminis. Proteins placed by automatic annotation (unreviewed entries).

Sub-pathway: isopentenyl diphosphate from 1-deoxy-D-xylulose 5-phosphate
Step 1 of 6: 1-deoxy-D-xylulose-5-phosphate reductoisomerase (EC 1.1.1.267). Genes: dxr (GL300_00450, A0A844HHK8)
  2-C-methyl-D-erythritol 4-phosphate + NADP(+) = 1-deoxy-D-xylulose 5-phosphate + NADPH + H(+) [RHEA:13717]
Step 3 of 6: 4-(cytidine 5'-diphospho)-2-C-methyl-D-erythritol kinase (EC 2.7.1.148). Genes: ispE (GL300_04680, A0A844HLF5)
  4-CDP-2-C-methyl-D-erythritol + ATP = 4-CDP-2-C-methyl-D-erythritol 2-phosphate + ADP + H(+) [RHEA:18437]
Step 4 of 6: 2-C-methyl-D-erythritol 2,4-cyclodiphosphate synthase (EC 4.6.1.12); 2-C-methyl-D-erythritol 4-phosphate cytidylyltransferase (EC 2.7.7.60). Genes: ispDF (GL300_15925, A0A844HKG9)
  4-CDP-2-C-methyl-D-erythritol 2-phosphate = 2-C-methyl-D-erythritol 2,4-cyclic diphosphate + CMP [RHEA:23864]
  2-C-methyl-D-erythritol 4-phosphate + CTP + H(+) = 4-CDP-2-C-methyl-D-erythritol + diphosphate [RHEA:13429]
Step 5 of 6: (E)-4-hydroxy-3-methylbut-2-enyl-diphosphate synthase (flavodoxin) (EC 1.17.7.3). Genes: ispG (GL300_24150, A0A844HUY7)
  (2E)-4-hydroxy-3-methylbut-2-enyl diphosphate + oxidized [flavodoxin] + H2O + 2 H(+) = 2-C-methyl-D-erythritol 2,4-cyclic diphosphate + reduced [flavodoxin] [RHEA:43604]
Step 6 of 6: 4-hydroxy-3-methylbut-2-enyl diphosphate reductase (EC 1.17.7.4). Genes: ispH (GL300_10270, A0A844HI57)
  isopentenyl diphosphate + 2 oxidized [2Fe-2S]-[ferredoxin] + H2O = (2E)-4-hydroxy-3-methylbut-2-enyl diphosphate + 2 reduced [2Fe-2S]-[ferredoxin] + 2 H(+) [RHEA:24488]
  dimethylallyl diphosphate + 2 oxidized [2Fe-2S]-[ferredoxin] + H2O = (2E)-4-hydroxy-3-methylbut-2-enyl diphosphate + 2 reduced [2Fe-2S]-[ferredoxin] + 2 H(+) [RHEA:24825]

Pathway: isopentenyl diphosphate biosynthesis via DXP pathway (isoprenoid biosynthesis) in Paracoccus litorisediminis.
